Cell cycle organisation > DNA replication > preinitiation > MCM replicative DNA helicase complex > component MCM7
Chlamydomonas reinhardtii, MapMan bin assignment (PLAZA 5.0)

Identifier: 13.2.1.2.6
Parent bin: Cell cycle organisation > DNA replication > preinitiation > MCM replicative DNA helicase complex

Genes assigned to this bin (1):
- CHLRE_10g455850v5 (uncharacterized protein)
